N(7)-methylguanine-tRNA biosynthesis in Microbulbifer agarilyticus

Class: tRNA modification. Proteins placed by automatic annotation (unreviewed entries).

Member: tRNA (guanine(46)-N(7))-methyltransferase (EC 2.1.1.33). Genes: trmB (Mag101_17140, A0A1Q2MAC4)
  guanosine(46) in tRNA + S-adenosyl-L-methionine = N(7)-methylguanosine(46) in tRNA + S-adenosyl-L-homocysteine [RHEA:42708]
